Organism: Aurantiacibacter aquimixticola. Proteins placed by automatic annotation (unreviewed entries).

Member: apolipoprotein N-acyltransferase (EC 2.3.1.269). Genes: lnt (D6201_10560, A0A419RX27)
  N-terminal S-1,2-diacyl-sn-glyceryl-L-cysteinyl-[lipoprotein] + a glycerophospholipid = N-acyl-S-1,2-diacyl-sn-glyceryl-L-cysteinyl-[lipoprotein] + a 2-acyl-sn-glycero-3-phospholipid + H(+) [RHEA:48228]

Pathway: lipoprotein biosynthesis (N-acyl transfer) (protein modification) in Aurantiacibacter aquimixticola.
